AMP biosynthesis via salvage pathway in Clarias magur

Class: Purine metabolism. Proteins placed by automatic annotation (unreviewed entries).

Sub-pathway: AMP from adenine
Step 1 of 1: adenine phosphoribosyltransferase (EC 2.4.2.7). Genes: galns (DAT39_014721, A0A8J4TWJ2)
  AMP + diphosphate = 5-phospho-alpha-D-ribose 1-diphosphate + adenine [RHEA:16609]

Sub-pathway: AMP from adenosine
Step 1 of 1: adenosine kinase (EC 2.7.1.20). Genes: adkb (DAT39_015699, A0A8J4TPR6), adk (DAT39_008709, A0A8J4X2B9), adka (DAT39_008706, A0A8J4XC12)
  adenosine + ATP = AMP + ADP + H(+) [RHEA:20824]
